O-Antigen nucleotide sugar biosynthesis - Neoasaia chiangmaiensis
KEGG pathway nch00541
Organism: Neoasaia chiangmaiensis (Prokaryotes > Bacteria > Alphaproteobacteria > Neoasaia)
Genes are placed on KEGG's reference pathway by orthology. The organism may not use every step.
Class: Metabolism > Glycan biosynthesis and metabolism

dTDP-L-Rha biosynthesis, Glc-1P => dTDP-L-Rha (module M00793, complete in this genome):
1) D-Glucose 1-phosphate => dTDP-glucose. dTTP + D-Glucose 1-phosphate <=> Diphosphate + dTDP-glucose (R02328, EC 2.7.7.24). Catalysed by glucose-1-phosphate thymidylyltransferase: A0U93_08560.
2) dTDP-glucose => dTDP-4-oxo-6-deoxy-D-glucose. dTDP-glucose <=> dTDP-4-oxo-6-deoxy-D-glucose + H2O (R06513, EC 4.2.1.46). Catalysed by dTDP-glucose 4,6-dehydratase: A0U93_08565.
3) dTDP-4-oxo-6-deoxy-D-glucose <=> dTDP-4-dehydro-beta-L-rhamnose (R06514, EC 5.1.3.13). Catalysed by dTDP-4-dehydrorhamnose 3,5-epimerase: A0U93_08555.
4) dTDP-4-dehydro-beta-L-rhamnose => dTDP-L-rhamnose. dTDP-L-rhamnose + NADP+ <=> dTDP-4-dehydro-beta-L-rhamnose + NADPH + H+ (R02777, EC 1.1.1.133). Catalysed by dTDP-4-dehydrorhamnose reductase: A0U93_08550.

CMP-KDO biosynthesis, ribulose-5P => CMP-KDO (module M00063, partly present):
1) D-Ribulose 5-phosphate <=> D-Arabinose 5-phosphate. D-Arabinose 5-phosphate <=> D-Ribulose 5-phosphate (R01530, EC 5.3.1.13). Catalysed by arabinose-5-phosphate isomerase: A0U93_11010.
2) D-Arabinose 5-phosphate => 3-Deoxy-D-manno-octulosonate 8-phosphate. 3-Deoxy-D-manno-octulosonate 8-phosphate + Orthophosphate <=> Phosphoenolpyruvate + D-Arabinose 5-phosphate + H2O (R03254, EC 2.5.1.55). Catalysed by 2-dehydro-3-deoxyphosphooctonate aldolase (KDO 8-P synthase): A0U93_04695.
3) 3-Deoxy-D-manno-octulosonate 8-phosphate => 3-Deoxy-D-manno-octulosonate. Reaction R03350. No gene is listed for this step.
4) 3-Deoxy-D-manno-octulosonate => CMP-3-deoxy-D-manno-octulosonate. CTP + 3-Deoxy-D-manno-octulosonate <=> Diphosphate + CMP-3-deoxy-D-manno-octulosonate (R03351, EC 2.7.7.38). Catalysed by 3-deoxy-manno-octulosonate cytidylyltransferase (CMP-KDO synthetase): A0U93_03130.

ADP-LDmanHep biosynthesis, sedoheptulose-7P => ADP-LDmanHep (module M00064, partly present):
1) Sedoheptulose 7-phosphate => D-glycero-beta-D-manno-Heptose 7-phosphate. Reaction R05645. No gene is listed for this step.
2) D-glycero-beta-D-manno-Heptose 7-phosphate => D-glycero-beta-D-manno-Heptose 1,7-bisphosphate. ATP + D-glycero-beta-D-manno-Heptose 7-phosphate <=> ADP + D-glycero-beta-D-manno-Heptose 1,7-bisphosphate (R05646, EC 2.7.1.167). Catalysed by D-beta-D-heptose 7-phosphate kinase / D-beta-D-heptose 1-phosphate adenosyltransferase: A0U93_10460.
3) D-glycero-beta-D-manno-Heptose 1,7-bisphosphate => D-glycero-beta-D-manno-Heptose 1-phosphate. Reaction R05647. No gene is listed for this step.
4) D-glycero-beta-D-manno-Heptose 1-phosphate => ADP-D-glycero-beta-D-manno-heptose. ATP + D-glycero-beta-D-manno-Heptose 1-phosphate <=> Diphosphate + ADP-D-glycero-beta-D-manno-heptose (R05644, EC 2.7.7.70). Catalysed by D-beta-D-heptose 7-phosphate kinase / D-beta-D-heptose 1-phosphate adenosyltransferase: A0U93_10460.
5) ADP-D-glycero-beta-D-manno-heptose <=> ADP-L-glycero-beta-D-manno-heptose (R05176, EC 5.1.3.20). Catalysed by ADP-L-glycero-D-manno-heptose 6-epimerase: A0U93_09220.

Further reactions:
UDP-glucose => UDP-glucuronate. UDP-glucose + H2O + 2 NAD+ <=> UDP-glucuronate + 2 NADH + 2 H+ (R00286, EC 1.1.1.22). Catalysed by UDPglucose 6-dehydrogenase: A0U93_06820.
UDP-2-acetamido-2-deoxy-alpha-D-ribo-hex-3-uluronate => UDP-2-acetamido-3-amino-2,3-dideoxy-alpha-D-glucuronate. UDP-2-acetamido-2-deoxy-alpha-D-ribo-hex-3-uluronate + L-Glutamate <=> UDP-2-acetamido-3-amino-2,3-dideoxy-alpha-D-glucuronate + 2-Oxoglutarate (R10141, EC 2.6.1.98). Catalysed by UDP-2-acetamido-2-deoxy-ribo-hexuluronate aminotransferase: A0U93_03285.
D-Mannose 1-phosphate <=> GDP-mannose. GTP + D-Mannose 1-phosphate <=> Diphosphate + GDP-mannose (R00885, EC 2.7.7.13). Catalysed by mannose-1-phosphate guanylyltransferase / mannose-6-phosphate isomerase: cpsB (A0U93_10975).
D-Glucose 1-phosphate <=> UDP-glucose. UTP + D-Glucose 1-phosphate <=> Diphosphate + UDP-glucose (R00289, EC 2.7.7.9). Catalysed by UTP--glucose-1-phosphate uridylyltransferase: A0U93_02640.
N-Acetyl-alpha-D-glucosamine 1-phosphate => UDP-N-acetyl-alpha-D-glucosamine. UTP + N-Acetyl-alpha-D-glucosamine 1-phosphate <=> Diphosphate + UDP-N-acetyl-alpha-D-glucosamine (R00416, EC 2.7.7.23). Catalysed by bifunctional UDP-N-acetylglucosamine pyrophosphorylase / glucosamine-1-phosphate N-acetyltransferase: glmU (A0U93_02860).

Modules complete in this genome:
dTDP-L-Rha biosynthesis, Glc-1P => dTDP-L-Rha (M00793)
